NAD(+) biosynthesis in Haloferax mediterranei ATCC 33500

Class: Cofactor biosynthesis. Proteins placed by automatic annotation (unreviewed entries).

Sub-pathway: NAD(+) from deamido-NAD(+) (L-Gln route)
Step 1 of 1: NAD(+) synthase (glutamine-hydrolyzing) (EC 6.3.5.1). Genes: nadE (C439_18683, I3RAN1)
  deamido-NAD(+) + L-glutamine + ATP + H2O = L-glutamate + AMP + diphosphate + NAD(+) + H(+) [RHEA:24384]

Sub-pathway: NAD(+) from deamido-NAD(+) (ammonia route)
Step 1 of 1: NAD(+) synthase (EC 6.3.1.5). Genes: nadE (C439_11603, I3R5Z8)
  deamido-NAD(+) + NH4(+) + ATP = AMP + diphosphate + NAD(+) + H(+) [RHEA:21188]

Sub-pathway: NAD(+) from nicotinamide D-ribonucleotide
Step 1 of 1: nicotinamide-nucleotide adenylyltransferase (EC 2.7.7.1). Genes: C439_06765 (M0IZG0)
  beta-nicotinamide D-ribonucleotide + ATP + H(+) = diphosphate + NAD(+) [RHEA:21360]

Sub-pathway: nicotinate D-ribonucleotide from nicotinate
Step 1 of 1: nicotinate phosphoribosyltransferase (EC 6.3.4.21). Genes: C439_11298 (I3R5T8), C439_00505 (I3R9R9)
  5-phospho-alpha-D-ribose 1-diphosphate + nicotinate + ATP + H2O = nicotinate beta-D-ribonucleotide + ADP + phosphate + diphosphate [RHEA:36163]

Sub-pathway: quinolinate from L-kynurenine
Step 2 of 3: kynureninase (EC 3.7.1.3). Genes: C439_14399 (I3R7I8)
  3-hydroxy-L-kynurenine + H2O = 3-hydroxyanthranilate + L-alanine + H(+) [RHEA:25143]
  L-kynurenine + H2O = anthranilate + L-alanine + H(+) [RHEA:16813]

Sub-pathway: quinolinate from iminoaspartate
Step 1 of 1: quinolinate synthase (EC 2.5.1.72). Genes: nadA (C439_14819, I3R7S5)
  iminosuccinate + dihydroxyacetone phosphate = quinolinate + phosphate + 2 H2O + H(+) [RHEA:25888]

Sub-pathway: nicotinate D-ribonucleotide from quinolinate
Step 1 of 1: nicotinate-nucleotide diphosphorylase (carboxylating) (EC 2.4.2.19). Genes: C439_14809 (I3R7S3)
  nicotinate beta-D-ribonucleotide + CO2 + diphosphate = quinolinate + 5-phospho-alpha-D-ribose 1-diphosphate + 2 H(+) [RHEA:12733]

Not placed at a step:
Other members. Genes: C439_14814 (I3R7S4)
